Methionine Metabolism in Spiroplasma poulsonii MSRO
Subsystem of EMBL GEMs Spiroplasma poulsonii MSRO, a genome-scale metabolic model of Spiroplasma poulsonii MSRO. It holds 6 reactions and 3 genes.
The model file names no subsystems; reactions are grouped by the subsystem or pathway that their identifiers have in BiGG, VMH, KEGG or MetaCyc, so a group may be only a fragment of its pathway.

1. Cytosine 5 methyltransferase, EC 2.1.1.37
   S-Adenosyl-L-methionine + Cytosine <-> S-Adenosyl-L-homocysteine + H+ + 5-Methylcytosine  (cytosol)
   Genes: WP_052443478.1

2. Methionine adenosyltransferase, EC 2.5.1.6
   ATP + H2O + L-Methionine -> S-Adenosyl-L-methionine + Phosphate + Diphosphate  (cytosol)
   Genes: WP_040094292.1

3. Methionine oxidation (spontaneous)
   Hydrogen peroxide + L-Methionine -> H2O + L-Methionine Sulfoxide  (cytosol)
   Genes: none (spontaneous)

4. L-methionine-S-oxide reductase, EC 1.8.4.14
   L-Methionine Sulfoxide + Reduced thioredoxin -> H2O + L-Methionine + Oxidized thioredoxin  (cytosol)
   Genes: WP_084217956.1

5. Methionine oxidation 2 (spontaneous)
   Hydrogen peroxide + L-Methionine -> H2O + L-methionine-R-sulfoxide  (cytosol)
   Genes: none (spontaneous)

6. L-methionine-R-sulfoxide reductase, EC 1.8.4.14
   L-methionine-R-sulfoxide + Reduced thioredoxin -> H2O + L-Methionine + Oxidized thioredoxin  (cytosol)
   Genes: WP_084217956.1